Organism: Spirosoma taeanense. Proteins placed by automatic annotation (unreviewed entries).

Member: 3-deoxy-8-phosphooctulonate synthase (EC 2.5.1.55). Genes: kdsA (HNV11_08280, A0A6M5Y7Y1)
  D-arabinose 5-phosphate + phosphoenolpyruvate + H2O = 3-deoxy-alpha-D-manno-2-octulosonate-8-phosphate + phosphate [RHEA:14053]

Pathway: lipopolysaccharide biosynthesis (bacterial outer membrane biogenesis) in Spirosoma taeanense.
